L-leucine degradation in Panicum hallii var. hallii

Class: Amino-acid degradation. Proteins placed by automatic annotation (unreviewed entries).

Sub-pathway: (S)-3-hydroxy-3-methylglutaryl-CoA from 3-isovaleryl-CoA
Step 2 of 3: methylcrotonoyl-CoA carboxylase (EC 6.4.1.4). Genes: GQ55_6G190800 (A0A2T7D7B9)
  3-methylbut-2-enoyl-CoA + hydrogencarbonate + ATP = 3-methyl-(2E)-glutaconyl-CoA + ADP + phosphate + H(+) [RHEA:13589]
